One subsystem of AGORA2 Klebsiella oxytoca CAV1374, a genome-scale metabolic model of Klebsiella oxytoca CAV1374, version 2.01: 11 reactions and 11 genes.
Reactions are grouped by the subsystem they have in other AGORA2 strains.

1. 3-methyl-2-oxobutanoate hydroxymethyltransferase, EC 2.1.2.11
   3-methyl-2-oxobutanoate + H2O + 5,10-Methylenetetrahydrofolate => 2-Dehydropantoate + 5,6,7,8-Tetrahydrofolate  (cytoplasm)
   Genes: Klebsiella_oxytoca_CAV1374__.RAST.CDS.5471

2. 2 dehydropantoate 2 reductase, EC 1.1.1.169
   2-Dehydropantoate + H+ + NADPH <=> NADP+ + (R)-Pantoate  (cytoplasm)
   Genes: Klebsiella_oxytoca_CAV1374__.RAST.CDS.195 or Klebsiella_oxytoca_CAV1374__.RAST.CDS.3294 or Klebsiella_oxytoca_CAV1374__.RAST.CDS.5143

3. pantothenate synthase, EC 6.3.2.1
   beta-alanine + ATP + (R)-Pantoate => AMP + H+ + (R)-Pantothenate + Diphosphate  (cytoplasm)
   Genes: Klebsiella_oxytoca_CAV1374__.RAST.CDS.5472

4. Pantothenate Kinase, EC 2.7.1.33
   ATP + (R)-Pantothenate => D-4-Phosphopantothenate + ADP + H+  (cytoplasm)
   Genes: Klebsiella_oxytoca_CAV1374__.RAST.CDS.115

5. Phosphopantothenate-Cysteine Ligase, EC 6.3.2.-, 6.3.2.5
   D-4-Phosphopantothenate + ATP + L-cysteine => N-((R)-4-Phosphopantothenoyl)-L-cysteine + AMP + H+ + Diphosphate  (cytoplasm)
   Genes: Klebsiella_oxytoca_CAV1374__.RAST.CDS.534

6. Phosphopantothenoylcysteine Decarboxylase, EC 4.1.1.36
   N-((R)-4-Phosphopantothenoyl)-L-cysteine + H+ => CO2 + Pantetheine 4-phosphate  (cytoplasm)
   Genes: Klebsiella_oxytoca_CAV1374__.RAST.CDS.534 and Klebsiella_oxytoca_CAV1374__.RAST.CDS.534

7. Phosphopantetheine Adenylyltransferase (Ec 2.7.7.3)
   ATP + H+ + Pantetheine 4-phosphate => Dephospho-CoA + Diphosphate  (cytoplasm)
   Genes: Klebsiella_oxytoca_CAV1374__.RAST.CDS.539

8. Dephospho Coenzyme A Kinase, EC 2.7.1.24
   ATP + Dephospho-CoA => ADP + CoA + H+  (cytoplasm)
   Genes: Klebsiella_oxytoca_CAV1374__.RAST.CDS.5519

9. (R)-4-Phosphopantothenate:L-Cysteine Ligase Ec:6.3.2.5
   D-4-Phosphopantothenate + CTP + L-cysteine => N-((R)-4-Phosphopantothenoyl)-L-cysteine + CMP + H+ + Diphosphate  (cytoplasm)
   Genes: Klebsiella_oxytoca_CAV1374__.RAST.CDS.534

10. acyl-carrier protein synthase, EC 2.7.8.7
   apoprotein + CoA => acyl carrier protein + H+ + adenosine 3,5-bismonophosphate(4-)  (cytoplasm)
   Genes: Klebsiella_oxytoca_CAV1374__.RAST.CDS.1894

11. [acyl-carrier-protein] phosphodiesterase, EC 3.1.4.14
   acyl carrier protein + H2O => apoprotein + H+ + Pantetheine 4-phosphate  (cytoplasm)
   Genes: Klebsiella_oxytoca_CAV1374__.RAST.CDS.5166

Subsystem: CoA synthesis